Pathway: DNA replication - Mycoplasma mobile
KEGG pathway mmo03030
Organism: Mycoplasma mobile (Prokaryotes > Bacteria > Mycoplasmatota > Mesomycoplasma)
The steps and any description are KEGG's general ones. This genome's genes are matched to them by orthology.
Class: Genetic Information Processing > Replication and repair

## Genes
dnaE (MMOB4870): DNA polymerase III alpha subunit [K02337; EC 2.7.7.7]
dnaE (MMOB0570): DNA polymerase III alpha subunit [K03763; EC 2.7.7.7]
dnaX (MMOB0730): DNA polymerase III subunit gamma and tau [K02343; EC 2.7.7.7]
holB (MMOB5260): DNA polymerase III subunit delta [K02341; EC 2.7.7.7]
holA (MMOB3600): DNA polymerase III delta subunit [K02340; EC 2.7.7.7]
dnaN (MMOB0020): DNA polymerase III beta chain [K02338; EC 2.7.7.7]
dnaB (MMOB1710): replicative DNA helicase [K02314; EC 5.6.2.3]
dnaG (MMOB2910): DNA primase [K02316; EC 2.7.7.101]
ssb (MMOB2260): single strand binding protein [K03111]
rnhB (MMOB6240): ribonuclease HII [K03470; EC 3.1.26.4]
rnhB (MMOB1230): ribonuclease HII [K03470; EC 3.1.26.4]
lig (MMOB1950): NAD(+)-dependent DNA ligase [K01972; EC 6.5.1.2]
